A KEGG organism pathway
Organism: Clostridium drakei (Prokaryotes > Bacteria > Clostridia > Clostridium)
Genes are placed on KEGG's reference pathway by orthology. The organism may not use every step.

Reactions:
* 5-Aminopentanoate <=> 5-Oxopentanoate. 5-Aminopentanoate + 2-Oxoglutarate <=> 5-Oxopentanoate + L-Glutamate (R02274, EC 2.6.1.48). Catalysed by 4-aminobutyrate aminotransferase / (S)-3-amino-2-methylpropionate transaminase / 5-aminovalerate transaminase: B9W14_01615, B9W14_21205.
* Acetoacetyl-CoA => Acetyl-CoA. 2 Acetyl-CoA <=> CoA + Acetoacetyl-CoA (R00238, EC 2.3.1.9). Catalysed by acetyl-CoA C-acetyltransferase: B9W14_22460, B9W14_06725, B9W14_01135, B9W14_06505.
* L-Lysine <=> D-Lysine (R00460, EC 5.1.1.10). Catalysed by amino-acid racemase: B9W14_12955.
* Enzyme N6-(dihydrolipoyl)lysine => Enzyme N6-(lipoyl)lysine. Enzyme N6-(dihydrolipoyl)lysine + NAD+ <=> Enzyme N6-(lipoyl)lysine + NADH + H+ (R07618, EC 1.8.1.4). Catalysed by dihydrolipoyl dehydrogenase: B9W14_22275.
* L-3-Aminobutyryl-CoA => Crotonoyl-CoA. L-3-Aminobutyryl-CoA <=> Crotonoyl-CoA + Ammonia (R03030, EC 4.3.1.14). Catalysed by 3-aminobutyryl-CoA ammonia-lyase: B9W14_11515, B9W14_11520.
* Acetoacetate + Butanoyl-CoA => Acetoacetyl-CoA. Butanoyl-CoA + Acetoacetate <=> Butanoic acid + Acetoacetyl-CoA (R01365, EC 2.8.3.9). Catalysed by acetate CoA/acetoacetate CoA-transferase alpha subunit: B9W14_22470; acetate CoA/acetoacetate CoA-transferase beta subunit: B9W14_22465.
* (2R,5S)-2,5-Diaminohexanoate <=> 2-Amino-5-oxohexanoate. (2R,5S)-2,5-Diaminohexanoate + H2O + NAD+ <=> 2-Amino-5-oxohexanoate + Ammonia + NADH + H+ (R04687, EC 1.4.1.12). Catalysed by 2,4-diaminopentanoate dehydrogenase: B9W14_17905.
* (2R,5S)-2,5-Diaminohexanoate <=> 2-Amino-5-oxohexanoate. (2R,5S)-2,5-Diaminohexanoate + H2O + NADP+ <=> 2-Amino-5-oxohexanoate + Ammonia + NADPH + H+ (R04688, EC 1.4.1.12). Catalysed by 2,4-diaminopentanoate dehydrogenase: B9W14_17905.

Compounds on the reference map, across all species:
Acetyl-CoA; 2-Oxoglutarate; Glycine; Succinate; L-Lysine; Thiamin diphosphate; Butanoyl-CoA; Acetoacetate; 2-Oxoadipate; Acetoacetyl-CoA; L-Pipecolate; 5-Aminopentanoate; N6-(L-1,3-Dicarboxypropyl)-L-lysine; (S)-2,3,4,5-Tetrahydropyridine-2-carboxylate; Carnitine; Glutarate; Glutaryl-CoA; D-Lysine; Crotonoyl-CoA; L-2-Aminoadipate; 5-Aminopentanamide; (R)-2-Hydroxyglutarate; (3S)-3,6-Diaminohexanoate; (S)-3-Hydroxybutanoyl-CoA; 4-Trimethylammoniobutanal; 4-Trimethylammoniobutanoate; (3S,5S)-3,5-Diaminohexanoate; Procollagen 5-hydroxy-L-lysine; (3S)-3-Hydroxy-N6,N6,N6-trimethyl-L-lysine; Cadaverine; Protein lysine; N6-Acetyl-L-lysine; 5-Acetamidopentanoate; (S)-2-Hydroxyglutarate; 6-Amino-2-oxohexanoate; 5-Oxopentanoate; 5-Phosphooxy-L-lysine; (S)-5-Amino-3-oxohexanoic acid; N6,N6,N6-Trimethyl-L-lysine; D-Lysopine; L-2-Aminoadipate 6-semialdehyde; Delta1-Piperideine-2-carboxylate; 5-(D-Galactosyloxy)-L-lysine-procollagen; (2R,5S)-2,5-Diaminohexanoate; L-3-Aminobutyryl-CoA; Protein N6-methyl-L-lysine; Protein N6,N6-dimethyl-L-lysine; Protein N6,N6,N6-trimethyl-L-lysine; 6-Acetamido-2-oxohexanoate; 2-Amino-5-oxohexanoate; [Dihydrolipoyllysine-residue succinyltransferase] S-glutaryldihydrolipoyllysine; 5-Aminopentanal; Enzyme N6-(lipoyl)lysine; Enzyme N6-(dihydrolipoyl)lysine; L-Hydroxylysine; 4-Carboxy-1-hydroxybutyryl-ThPP

This pathway is Lysine degradation - Clostridium drakei.
KEGG pathway cdrk00310
Class: Metabolism > Amino acid metabolism

Related pathways:
* Citrate cycle (TCA cycle); Lysine biosynthesis; Penicillin and cephalosporin biosynthesis; Biotin metabolism
